MapMan bin: Vesicle trafficking > post-Golgi trafficking > vesicle tethering > GARP/EARP complexes > EARP-specific component Syndetin-like
Species: Triticum turgidum
Database: MapMan bin assignment (PLAZA 5.0)
Identifier: 22.3.4.8.5
Parent bin: Vesicle trafficking > post-Golgi trafficking > vesicle tethering > GARP/EARP complexes

Genes assigned to this bin (2):
- TRITD1Av1G134430
- TRITD1Bv1G128360
